L-methionine biosynthesis via de novo pathway in Candidatus Synechococcus spongiarum

Class: Amino-acid biosynthesis. Proteins placed by automatic annotation (unreviewed entries).

Sub-pathway: L-homoserine from L-aspartate
Step 1 of 3: aspartate kinase (EC 2.7.2.4). Genes: FLM9_83 (A0A164YZF4)
  L-aspartate + ATP = 4-phospho-L-aspartate + ADP [RHEA:23776]
Step 2 of 3: aspartate-semialdehyde dehydrogenase (EC 1.2.1.11). Genes: asd (FLM9_796, A0A171DGI8)
  L-aspartate 4-semialdehyde + phosphate + NADP(+) = 4-phospho-L-aspartate + NADPH + H(+) [RHEA:24284]

Sub-pathway: L-methionine from L-homocysteine (MetH route)
Step 1 of 1: methionine synthase (EC 2.1.1.13). Genes: FLM9_579 (A0A161KFF5)
  (6S)-5-methyl-5,6,7,8-tetrahydrofolate + L-homocysteine = (6S)-5,6,7,8-tetrahydrofolate + L-methionine [RHEA:11172]
